Organism: Manihot esculenta
Source: MapMan bin assignment (MapMan store resource 540)

Genes assigned to this bin (1):
- LOC110621404 (DNA repair RAD52-like protein 2, chloroplastic)

MapMan bin: Cell division > DNA replication > organelle machinery > DNA recombination > recombination mediator (RAD52)
Identifier: 13.1.6.7.2
Parent bin: Cell division > DNA replication > organelle machinery > DNA recombination
